Organism: Dimocarpus longan. Proteins placed by automatic annotation (unreviewed entries).

Other members. Genes: CHI (G3FGU4)

Pathway: flavonoid biosynthesis (secondary metabolite biosynthesis) in Dimocarpus longan.
